Pathway: Taurine and hypotaurine metabolism - Enterococcus hirae
KEGG pathway ehr00430
Organism: Enterococcus hirae (Prokaryotes > Bacteria > Bacilli > Enterococcus)
Derived from the reference map by orthology, which does not show that the pathway is active here.
Class: Metabolism > Metabolism of other amino acids

[Phosphate acetyltransferase-acetate kinase pathway, acetyl-CoA => acetate (module M00579, complete in this genome)]
1) Acetyl-CoA <=> Acetyl phosphate. Acetyl-CoA + Orthophosphate <=> CoA + Acetyl phosphate (R00230, EC 2.3.1.8). Catalysed by phosphate acetyltransferase: eutD (EHR_01225).
2) Acetyl phosphate <=> Acetate. ATP + Acetate <=> ADP + Acetyl phosphate (R00315, EC 2.7.2.1). Catalysed by acetate kinase: EHR_06670.

[Modules complete in this genome]
  Phosphate acetyltransferase-acetate kinase pathway, acetyl-CoA => acetate (M00579)
